A KEGG organism pathway
Organism: Nosocomiicoccus ampullae (Prokaryotes > Bacteria > Bacilli > Nosocomiicoccus)
The steps and any description are KEGG's general ones. This genome's genes are matched to them by orthology.

Genes:
- recJ (KPF49_03370): single-stranded-DNA-specific exonuclease RecJ [K07462; EC 3.1.-.-]
- ssb (KPF49_07960): single-stranded DNA-binding protein [K03111]
- recF (KPF49_00020): DNA replication/repair protein RecF [K03629]
- recO (KPF49_03690): DNA repair protein RecO [K03584]
- recR (KPF49_07705): recombination mediator RecR [K06187]
- recA (KPF49_03085): recombinase RecA [K03553]
- polA (KPF49_04825): DNA polymerase I [K02335; EC 2.7.7.7]
- ruvA (KPF49_03340): Holliday junction branch migration protein RuvA [K03550]
- ruvB (KPF49_03345): Holliday junction branch migration DNA helicase RuvB [K03551; EC 5.6.2.4]
- KPF49_00665: putative DNA binding domain-containing protein [K03655; EC 5.6.2.4]
- recG (KPF49_02645): ATP-dependent DNA helicase RecG [K03655; EC 5.6.2.4]
- KPF49_03475: ATP-dependent RecD-like DNA helicase [K03581; EC 3.1.11.5]
- KPF49_04890: DNA polymerase III subunit alpha [K02337; EC 2.7.7.7]
- KPF49_02990: PolC-type DNA polymerase III [K03763; EC 2.7.7.7]
- dnaN (KPF49_00010): DNA polymerase III subunit beta [K02338; EC 2.7.7.7]
- dnaX (KPF49_07715): DNA polymerase III subunit gamma/tau [K02343; EC 2.7.7.7]
- holA (KPF49_03580): DNA polymerase III subunit delta [K02340; EC 2.7.7.7]
- KPF49_07660: hypothetical protein [K02341; EC 2.7.7.7]
- KPF49_06710: 3'-5' exonuclease [K02342; EC 2.7.7.7]
- priA (KPF49_02570): primosomal protein N' [K04066; EC 5.6.2.4]

The pathway described above: Homologous recombination - Nosocomiicoccus ampullae
KEGG pathway namp03440
Class: Genetic Information Processing > Replication and repair
